# cimetidine pharmacokinetics pathway

Organism: Sus scrofa
Source: Rat Genome Database Pathway Ontology annotations
Evidence codes: ISO sequence orthology

The pathway of processing - absorption, distribution, metabolism or elimination - of cimetidine. Genetic variations can cause differences in the response of the organism to the drug.

Genes annotated directly (1):
- HRH2 (histamine receptor H2): ISO from SMPDB

Identifier: PW:0002111
Parent terms: is a cimetidine drug pathway
